L-leucine biosynthesis in Blautia obeum A2-162

Class: Amino-acid biosynthesis. Proteins placed by automatic annotation (unreviewed entries).

Sub-pathway: L-leucine from 3-methyl-2-oxobutanoate
Step 2 of 4: 3-isopropylmalate dehydratase (EC 4.2.1.33). Genes: leuD (CK5_09520, D4LXV4), leuD (CK5_09550, D4LXV7), leuC (CK5_09560, D4LXV8)
  (2R,3S)-3-isopropylmalate = (2S)-2-isopropylmalate [RHEA:32287]
Step 4 of 4: branched-chain-amino-acid transaminase (EC 2.6.1.42). Genes: CK5_02980 (D4LWB8)
  L-isoleucine + 2-oxoglutarate = (S)-3-methyl-2-oxopentanoate + L-glutamate [RHEA:24801]
  L-valine + 2-oxoglutarate = 3-methyl-2-oxobutanoate + L-glutamate [RHEA:24813]
  L-leucine + 2-oxoglutarate = 4-methyl-2-oxopentanoate + L-glutamate [RHEA:18321]
